Lipid metabolism > fatty acid biosynthesis > plastidial fatty acid synthase (ptFAS) system > ketoacyl-ACP synthase (ptKAS) activities > ketoacyl-ACP synthase III
Lactuca sativa, MapMan bin assignment (PLAZA 5.0)

Identifier: 5.1.4.2.3
Parent bin: Lipid metabolism > fatty acid biosynthesis > plastidial fatty acid synthase (ptFAS) system > ketoacyl-ACP synthase (ptKAS) activities

Genes assigned to this bin (3):
- Lsat_1_v5_gn_3_2160
- Lsat_1_v5_gn_6_109081
- Lsat_1_v5_gn_6_1880
